UMP biosynthesis via salvage pathway in Tessaracoccus rhinocerotis

Class: Pyrimidine metabolism. Proteins placed by automatic annotation (unreviewed entries).

Sub-pathway: UMP from uracil
Step 1 of 1: uracil phosphoribosyltransferase (EC 2.4.2.9). Genes: upp (FOJ82_11190, A0A553JZE0)
  UMP + diphosphate = 5-phospho-alpha-D-ribose 1-diphosphate + uracil [RHEA:13017]
